Organism: Cellulomonas fimi ATCC 484. Proteins placed by automatic annotation (unreviewed entries).

Sub-pathway: acetyl-CoA from acetate
Step 1 of 2: acetate kinase (EC 2.7.2.1). Genes: ackA (Celf_1085, F4H2J4)
  acetate + ATP = acetyl phosphate + ADP [RHEA:11352]
Step 2 of 2: phosphate acetyltransferase (EC 2.3.1.8). Genes: Celf_1086 (F4H2J5)
  acetyl-CoA + phosphate = acetyl phosphate + CoA [RHEA:19521]

Pathway: acetyl-CoA biosynthesis (metabolic intermediate biosynthesis) in Cellulomonas fimi ATCC 484.
